Sphingolipid metabolism - Athalia rosae (coleseed sawfly)
KEGG pathway aroa00600
Organism: Athalia rosae (coleseed sawfly) (Eukaryotes > Animals > Insects > Hymenoptera)
Genes are placed on KEGG's reference pathway by orthology. The organism may not use every step.
Class: Metabolism > Lipid metabolism

Sphingosine biosynthesis (module M00099, complete in this genome)
1) Palmitoyl-CoA => 3-Dehydrosphinganine. Palmitoyl-CoA + L-Serine <=> 3-Dehydrosphinganine + CoA + CO2 (R01281, EC 2.3.1.50). Catalysed by serine palmitoyltransferase: Spt-I (105685204), lace (105692027).
2) 3-Dehydrosphinganine => Sphinganine. Sphinganine + NADP+ <=> 3-Dehydrosphinganine + NADPH + H+ (R02978, EC 1.1.1.102). Catalysed by 3-dehydrosphinganine reductase: Kdsr (105690909).
3) Sphinganine => Dihydroceramide. Acyl-CoA + Sphinganine <=> CoA + Dihydroceramide (R06517, EC 2.3.1.291). Catalysed by sphingoid base N-palmitoyltransferase: schlank (105685121).
4) Dihydroceramide => N-Acylsphingosine. Dihydroceramide + 2 Ferrocytochrome b5 + Oxygen + 2 H+ <=> N-Acylsphingosine + 2 Ferricytochrome b5 + 2 H2O (R06519, EC 1.14.19.17). Catalysed by sphingolipid 4-desaturase/C4-monooxygenase: ifc (105685980).
5) N-Acylsphingosine => Sphingosine. N-Acylsphingosine + H2O <=> Fatty acid + Sphingosine (R01494, EC 3.5.1.23). Catalysed by neutral ceramidase: CDase (105693041).

Sphingosine degradation (module M00100, complete in this genome)
1) Sphingosine => Sphingosine 1-phosphate. Sphingosine + ATP <=> Sphingosine 1-phosphate + ADP (R01926, EC 2.7.1.91). Catalysed by sphingosine kinase: Sk2 (105687813).
2) Sphingosine 1-phosphate => Ethanolamine phosphate. Sphingosine 1-phosphate <=> Ethanolamine phosphate + Hexadecenal (R06516, EC 4.1.2.27). Catalysed by sphinganine-1-phosphate aldolase: Sply (105684935).

Further reactions
* N-Acylsphingosine => Glucosylceramide. UDP-glucose + N-Acylsphingosine <=> UDP + Glucosylceramide (R01497, EC 2.4.1.80). Catalysed by ceramide glucosyltransferase: GlcT (105690044).
* Dihydroceramide => Sphinganine. Dihydroceramide + H2O <=> Fatty acid + Sphinganine (R06518, EC 3.5.1.23). Catalysed by neutral ceramidase: CDase.
* Sphinganine => Sphinganine 1-phosphate. ATP + Sphinganine <=> ADP + Sphinganine 1-phosphate (R02976, EC 2.7.1.91). Catalysed by sphingosine kinase: Sk2.
* Sphinganine 1-phosphate => Ethanolamine phosphate. Sphinganine 1-phosphate <=> Ethanolamine phosphate + Hexadecanal (R02464, EC 4.1.2.27). Catalysed by sphinganine-1-phosphate aldolase: Sply.
* Sphinganine 1-phosphate => Sphinganine. Sphinganine 1-phosphate + H2O <=> Sphinganine + Orthophosphate (R06520, EC 3.1.3.4). Catalysed by phospholipid phosphatase: 105686556, 105692634; sphingosine-1-phosphate phosphatase 1: 105683996.
* Phytoceramide => Phytosphingosine. Phytoceramide + H2O <=> Fatty acid + Phytosphingosine (R06528, EC 3.5.1.23). Catalysed by neutral ceramidase: CDase.
* N-Acylsphingosine => Ceramide 1-phosphate. ATP + N-Acylsphingosine <=> ADP + Ceramide 1-phosphate (R01495, EC 2.7.1.138). Catalysed by ceramide kinase: Cerk (105687406).
* Ceramide 1-phosphate => N-Acylsphingosine. Ceramide 1-phosphate + H2O <=> N-Acylsphingosine + Orthophosphate (R06522, EC 3.1.3.4). Catalysed by phospholipid phosphatase: 105686556, 105692634; sphingosine-1-phosphate phosphatase 1: 105683996.
* N-Acylsphingosine => Ceramide phosphoethanolamine. CDP-ethanolamine + N-Acylsphingosine <=> CMP + Ceramide phosphoethanolamine (R01503, EC 2.7.8.48). Catalysed by ceramide phosphoethanolamine synthase: Cpes (105690704).
* Sphingomyelin => N-Acylsphingosine. Sphingomyelin + H2O <=> N-Acylsphingosine + Choline phosphate (R02541, EC 3.1.4.12). Catalysed by sphingomyelin phosphodiesterase: 105686875; sphingomyelin phosphodiesterase 2: nSMase (105694121); sphingomyelin phosphodiesterase 4: 105690066.
* N-Acylsphingosine <=> Sphingomyelin. N-Acylsphingosine + Phosphatidylcholine <=> Sphingomyelin + 1,2-Diacyl-sn-glycerol (R08969, EC 2.7.8.27). Catalysed by sphingomyelin synthase / ceramide phosphoethanolamine synthase / phosphatidylethanolamine phospholipase C: 105690390.
* N-Acylsphingosine => Ceramide phosphoethanolamine. Phosphatidylethanolamine + N-Acylsphingosine <=> Ceramide phosphoethanolamine + 1,2-Diacyl-sn-glycerol (R13541, EC 2.7.8.48). Catalysed by sphingomyelin synthase / ceramide phosphoethanolamine synthase / phosphatidylethanolamine phospholipase C: 105690390.
* Sphingosine => N-Acylsphingosine. Acyl-CoA + Sphingosine <=> CoA + N-Acylsphingosine (R01496, EC 2.3.1.291). Catalysed by sphingoid base N-palmitoyltransferase: schlank.
* Glucosylceramide => N-Acylsphingosine. Glucosylceramide + H2O <=> D-Glucose + N-Acylsphingosine (R01498, EC 3.2.1.45). Catalysed by glucosylceramidase: 105686809, 105693683; non-lysosomal glucosylceramidase: 105690641.
* Lactosylceramide => Glucosylceramide. Lactosylceramide + H2O <=> Glucosylceramide + D-Galactose (R03355, EC 3.2.1.23). Catalysed by beta-galactosidase: 105693172.
* Gangliotriaosylceramide-II3 sulfate => Lactosylceramide sulfate. Gangliotriaosylceramide-II3 sulfate + H2O <=> Lactosylceramide sulfate + N-Acetyl-D-galactosamine (R12963, EC 3.2.1.52). Catalysed by hexosaminidase: Hexo1 (105693688), 105689600, 105690239.
* Sphingosine 1-phosphate => Sphingosine. Sphingosine 1-phosphate + H2O <=> Sphingosine + Orthophosphate (R06521, EC 3.1.3.4). Catalysed by phospholipid phosphatase: 105686556, 105692634; sphingosine-1-phosphate phosphatase 1: 105683996.
* Globoside => alpha-D-Galactosyl-(1->4)-beta-D-galactosyl-(1->4)-beta-D-glucosyl-(1<->1)-ceramide. alpha-D-Galactosyl-(1->4)-beta-D-galactosyl-(1->4)-beta-D-glucosyl-(1<->1)-ceramide + N-Acetyl-D-galactosamine <=> Globoside + H2O (R04184, EC 3.2.1.52). Catalysed by hexosaminidase: Hexo1, 105689600, 105690239.
* D-Galactosyl-N-acetyl-D-galactosaminyl-(N-acetylneuraminyl)-D-galactosyl-D-glucosylceramide => N-Acetyl-D-galactosaminyl-(N-acetylneuraminyl)-D-galactosyl-D-glucosylceramide. D-Galactosyl-N-acetyl-D-galactosaminyl-(N-acetylneuraminyl)-D-galactosyl-D-glucosylceramide + H2O <=> N-Acetyl-D-galactosaminyl-(N-acetylneuraminyl)-D-galactosyl-D-glucosylceramide + D-Galactose (R04633, EC 3.2.1.23). Catalysed by beta-galactosidase: 105693172.
* N-Acetyl-D-galactosaminyl-(N-acetylneuraminyl)-D-galactosyl-D-glucosylceramide => GM3. N-Acetyl-D-galactosaminyl-(N-acetylneuraminyl)-D-galactosyl-D-glucosylceramide + H2O <=> GM3 + N-Acetyl-D-galactosamine (R04586, EC 3.2.1.52). Catalysed by hexosaminidase: Hexo1, 105689600, 105690239.
* GA1 => GA2. GA1 + H2O <=> GA2 + D-Galactose (R05112, EC 3.2.1.23). Catalysed by beta-galactosidase: 105693172.
* GA2 => Lactosylceramide. GA2 + H2O <=> Lactosylceramide + N-Acetyl-D-galactosamine (R03492, EC 3.2.1.52). Catalysed by hexosaminidase: Hexo1, 105689600, 105690239.
* D-Glucosylsphingosine => Sphingosine. D-Glucosylsphingosine + H2O <=> D-Glucose + Sphingosine (R13178, EC 3.2.1.45). Catalysed by glucosylceramidase: 105686809, 105693683; non-lysosomal glucosylceramidase: 105690641.

Other genes on the map
* Sap-r (105687751): prosaposin [K12382]

Modules complete in this genome
* Sphingosine biosynthesis (M00099)
* Sphingosine degradation (M00100)
* Ceramide biosynthesis (M00094)
